Organism: Cellulomonas persica. Proteins placed by automatic annotation (unreviewed entries).

Sub-pathway: IMP from hypoxanthine
Step 1 of 1: hypoxanthine phosphoribosyltransferase (EC 2.4.2.8). Genes: CPE01_22160 (A0A510UUW8)
  IMP + diphosphate = hypoxanthine + 5-phospho-alpha-D-ribose 1-diphosphate [RHEA:17973]
  GMP + diphosphate = guanine + 5-phospho-alpha-D-ribose 1-diphosphate [RHEA:25424]

Pathway: IMP biosynthesis via salvage pathway (purine metabolism) in Cellulomonas persica.
